# Vancomycin resistance - Acuticoccus sp. I52.16.1
KEGG pathway acut01502
Organism: Acuticoccus sp. I52.16.1 (Prokaryotes > Bacteria > Alphaproteobacteria > Acuticoccus)
Projected from a reference pathway through KEGG orthologs, so not all of it need apply to this organism.
Class: Human Diseases > Drug resistance: antimicrobial

[Genes]
  mraY (MRB58_17425): phospho-N-acetylmuramoyl-pentapeptide-transferase [K01000; EC 2.7.8.13]
  alr (MRB58_18840): alanine racemase [K01775; EC 5.1.1.1]
  MRB58_17455: D-alanine--D-alanine ligase [K01921; EC 6.3.2.4]
  murF (MRB58_17420): UDP-N-acetylmuramoyl-tripeptide--D-alanyl-D-alanine ligase [K01929; EC 6.3.2.10]
  murG (MRB58_17440): undecaprenyldiphospho-muramoylpentapeptide beta-N-acetylglucosaminyltransferase [K02563; EC 2.4.1.227]
